# Protein biosynthesis > ribosome biogenesis > small ribosomal subunit (SSU) > SSU proteome > component RPS23

Organism: Cucumis sativus L.
Source: MapMan bin assignment (PLAZA 5.0)

Genes assigned to this bin (3):
- CsaV3_6G021530
- CsaV3_3G035560
- CsaV3_5G025990

Identifier: 17.1.3.1.24
Parent bin: Protein biosynthesis > ribosome biogenesis > small ribosomal subunit (SSU) > SSU proteome
